Organism: Burkholderia plantarii. Proteins placed by automatic annotation (unreviewed entries).

Member: dTDP-4-dehydrorhamnose 3,5-epimerase (EC 5.1.3.13). Genes: rmlC (BGL_1c07260, A0A0B6RZ40), rmlC (BGL_2c19100, A0A0B6SCJ7)
  dTDP-4-dehydro-6-deoxy-alpha-D-glucose = dTDP-4-dehydro-beta-L-rhamnose [RHEA:16969]
Member: dTDP-4-dehydrorhamnose reductase (EC 1.1.1.133). Genes: rmlD (BGL_1c07270, A0A0B6RIU9), rmlD (BGL_2c02750, A0A0B6S813)
  dTDP-beta-L-rhamnose + NADP(+) = dTDP-4-dehydro-beta-L-rhamnose + NADPH + H(+) [RHEA:21796]

Pathway: dTDP-L-rhamnose biosynthesis (carbohydrate biosynthesis) in Burkholderia plantarii.
